Organism: Candidatus Tachikawaea gelatinosa. Proteins placed by automatic annotation (unreviewed entries).

Sub-pathway: L-valine from pyruvate
Step 1 of 4: acetolactate synthase (EC 2.2.1.6). Genes: ilvH (TGUWTKB_2240, A0A090AJ54), ilvI (TGUWTKB_2250, A0A090ALF5)
  2 pyruvate + H(+) = (2S)-2-acetolactate + CO2 [RHEA:25249]
Step 2 of 4: ketol-acid reductoisomerase (NADP(+)) (EC 1.1.1.86); ketol-acid reductoisomerase [NAD(P)(+)] (EC 1.1.1.383). Genes: ilvC (TGUWTKB_1620, A0A090AQ16)
  (2R)-2,3-dihydroxy-3-methylbutanoate + NADP(+) = (2S)-2-acetolactate + NADPH + H(+) [RHEA:22068]
Step 3 of 4: dihydroxy-acid dehydratase (EC 4.2.1.9). Genes: ilvD (TGUWTKB_1600, A0A090ARJ6)
  (2R,3R)-2,3-dihydroxy-3-methylpentanoate = (S)-3-methyl-2-oxopentanoate + H2O [RHEA:27694]
  (2R)-2,3-dihydroxy-3-methylbutanoate = 3-methyl-2-oxobutanoate + H2O [RHEA:24809]

Pathway: L-valine biosynthesis (amino-acid biosynthesis) in Candidatus Tachikawaea gelatinosa.
